KBase model GCF_000830985.1: D-Glutamine and D-glutamate metabolism
Organism: Marinobacter similis
3 reactions and 2 genes.
The model file names no subsystems; reactions are grouped by the subsystem or pathway that their identifiers have in BiGG, VMH, KEGG or MetaCyc, so a group may be only a fragment of its pathway.

- ATP + L-Alanine + UDP-MurNAc => ADP + Phosphate + H+ + UDP-N-acetylmuramoyl-L-alanine in the cytosol. UDP-N-acetylmuramate:L-alanine ligase (ADP-forming) (EC 6.3.2.8), encoded by AU14_RS08460.
- ATP + D-Glutamate + UDP-N-acetylmuramoyl-L-alanine => ADP + Phosphate + H+ + UDP-N-acetylmuramoyl-L-alanyl-D-glutamate in the cytosol. UDP-N-acetylmuramoyl-L-alanine:D-glutamate ligase(ADP-forming) (EC 6.3.2.9), encoded by AU14_RS08445.
- L-Glutamate => D-Glutamate in the cytosol. glutamate racemase (EC 5.1.1.3), no gene assigned.

Genes: AU14_RS08460, AU14_RS08445